EMBL GEMs Treponema putidum OMZ 758: Nucleotide Metabolism
Organism: Treponema putidum OMZ 758
4 reactions and 3 genes.
The model file names no subsystems; reactions are grouped by the subsystem or pathway that their identifiers have in BiGG, VMH, KEGG or MetaCyc, so a group may be only a fragment of its pathway.

1. Adenylate kinase (Inorganic triphosphate), EC 2.7.4.3
   AMP + Inorganic triphosphate ⇌ ADP + Diphosphate  (cytosol)
   Genes: WP_044978917.1

2. CMP deaminase, EC 3.5.4.12
   CMP + H+ + H2O → Ammonium + UMP  (cytosol)
   Genes: WP_044977581.1

3. CTP synthase  NH3, EC 6.3.4.2
   ATP + Ammonium + UTP → ADP + CTP + 2 H+ + Phosphate  (cytosol)
   Genes: WP_044977606.1

4. 5-Methylcytosine aminohydrolase, EC 3.5.4.1
   H+ + H2O + 5-Methylcytosine ⇌ Ammonium + Thymine  (cytosol)

Genes: WP_044978917.1, WP_044977581.1, WP_044977606.1